5-phospho-alpha-D-ribose 1-diphosphate biosynthesis in Brevibacterium luteolum

Class: Metabolic intermediate biosynthesis. Proteins placed by automatic annotation (unreviewed entries).

Sub-pathway: 5-phospho-alpha-D-ribose 1-diphosphate from D-ribose 5-phosphate (route I)
Step 1 of 1: ribose-phosphate diphosphokinase (EC 2.7.6.1). Genes: prs (CJ198_13550, A0A2N6PE83)
  D-ribose 5-phosphate + ATP = 5-phospho-alpha-D-ribose 1-diphosphate + AMP + H(+) [RHEA:15609]
